A KEGG organism pathway
Organism: Acidithiobacillus ferrianus (Prokaryotes > Bacteria > other Pseudomonadota > Acidithiobacillus)
The steps and any description are KEGG's general ones. This genome's genes are matched to them by orthology.
Only part of this genome's gene assignments is listed here.

Reaction sequence 1 (genes listed for only part of it)
Step 1: Phosphoenolpyruvate + D-Erythrose 4-phosphate => 2-Dehydro-3-deoxy-D-arabino-heptonate 7-phosphate. Reaction R01826.
Step 2: 2-Dehydro-3-deoxy-D-arabino-heptonate 7-phosphate => 3-Dehydroquinate. 2-Dehydro-3-deoxy-D-arabino-heptonate 7-phosphate <=> 3-Dehydroquinate + Orthophosphate (R03083, EC 4.2.3.4). Catalysed by 3-dehydroquinate synthase: aroB (GL267_005300).
Step 3: 3-Dehydroquinate <=> 3-Dehydroshikimate. 3-Dehydroquinate <=> 3-Dehydroshikimate + H2O (R03084, EC 4.2.1.10). Catalysed by 3-dehydroquinate dehydratase II: aroQ (GL267_013475).
Step 4: 3-Dehydroshikimate <=> Shikimate. Shikimate + NADP+ <=> 3-Dehydroshikimate + NADPH + H+ (R02413, EC 1.1.1.25). Catalysed by shikimate dehydrogenase: aroE (GL267_013980).
Step 5: Shikimate => Shikimate 3-phosphate. Reaction R02412.
Step 6: Shikimate 3-phosphate <=> 5-O-(1-Carboxyvinyl)-3-phosphoshikimate. Phosphoenolpyruvate + Shikimate 3-phosphate <=> Orthophosphate + 5-O-(1-Carboxyvinyl)-3-phosphoshikimate (R03460, EC 2.5.1.19). Catalysed by 3-phosphoshikimate 1-carboxyvinyltransferase: aroA (GL267_011750).
Step 7: 5-O-(1-Carboxyvinyl)-3-phosphoshikimate => Chorismate. 5-O-(1-Carboxyvinyl)-3-phosphoshikimate <=> Chorismate + Orthophosphate (R01714, EC 4.2.3.5). Catalysed by chorismate synthase: aroC (GL267_006860).

Reaction sequence 2 (genes listed for only part of it)
Step 1: Chorismate => Anthranilate. Chorismate + Ammonia <=> Anthranilate + Pyruvate + H2O (R00985, EC 4.1.3.27). Catalysed by anthranilate synthase component I: trpE (GL267_014835). Alternatively: Chorismate + L-Glutamine <=> Anthranilate + Pyruvate + L-Glutamate (R00986, EC 4.1.3.27). Catalysed by anthranilate synthase component I: trpE.
Step 2: Anthranilate <=> N-(5-Phospho-D-ribosyl)anthranilate. Reaction R01073.
Step 3: N-(5-Phospho-D-ribosyl)anthranilate <=> 1-(2-Carboxyphenylamino)-1-deoxy-D-ribulose 5-phosphate (R03509, EC 5.3.1.24). Catalysed by phosphoribosylanthranilate isomerase: GL267_008065.
Step 4: 1-(2-Carboxyphenylamino)-1-deoxy-D-ribulose 5-phosphate <=> Indoleglycerol phosphate. 1-(2-Carboxyphenylamino)-1-deoxy-D-ribulose 5-phosphate <=> Indoleglycerol phosphate + CO2 + H2O (R03508, EC 4.1.1.48). Catalysed by indole-3-glycerol phosphate synthase: trpC (GL267_014820).
Step 5: Indoleglycerol phosphate <=> L-Tryptophan. L-Serine + Indoleglycerol phosphate <=> L-Tryptophan + D-Glyceraldehyde 3-phosphate + H2O (R02722, EC 4.2.1.20). Catalysed by tryptophan synthase alpha chain: trpA (GL267_008055).

Further reactions
Chorismate <=> Prephenate (R01715, EC 5.4.99.5). Catalysed by chorismate mutase / prephenate dehydratase: pheA (GL267_011770).
Prephenate => Phenylpyruvate. Prephenate <=> Phenylpyruvate + H2O + CO2 (R01373, EC 4.2.1.51). Catalysed by chorismate mutase / prephenate dehydratase: pheA.
Phenylpyruvate <=> L-Phenylalanine. L-Phenylalanine + 2-Oxoglutarate <=> Phenylpyruvate + L-Glutamate (R00694, EC 2.6.1.9). Catalysed by histidinol-phosphate aminotransferase: hisC (GL267_000435), hisC (GL267_000905), hisC (GL267_011765).
3-(4-Hydroxyphenyl)pyruvate <=> L-Tyrosine. L-Tyrosine + 2-Oxoglutarate <=> 3-(4-Hydroxyphenyl)pyruvate + L-Glutamate (R00734, EC 2.6.1.9). Catalysed by histidinol-phosphate aminotransferase: hisC.
L-Arogenate => L-Phenylalanine. L-Arogenate <=> L-Phenylalanine + H2O + CO2 (R00691, EC 4.2.1.51). Catalysed by chorismate mutase / prephenate dehydratase: pheA.
Chorismate => 3-Hydroxybenzoate. Chorismate <=> 3-Hydroxybenzoate + Pyruvate (R10597, EC 4.1.3.45). Catalysed by chorismate lyase / 3-hydroxybenzoate synthase: GL267_013525.
Indoleglycerol phosphate <=> Indole. Indoleglycerol phosphate <=> Indole + D-Glyceraldehyde 3-phosphate (R02340, EC 4.2.1.20). Catalysed by tryptophan synthase alpha chain: trpA.
Indole => L-Tryptophan. L-Serine + Indole <=> L-Tryptophan + H2O (R00674, EC 4.2.1.20). Catalysed by tryptophan synthase alpha chain: trpA.

This pathway is Phenylalanine, tyrosine and tryptophan biosynthesis - Acidithiobacillus ferrianus.
KEGG pathway afh00400
Class: Metabolism > Amino acid metabolism

Modules complete in this genome
Shikimate pathway, phosphoenolpyruvate + erythrose-4P => chorismate (M00022)
Tryptophan biosynthesis, chorismate => tryptophan (M00023)
